Limonene and pinene degradation in unclassified Lachnospiraceae (metagenomic species pangenome msp_0887)
Subsystem of Gut microbiome atlas model msp_0887, a genome-scale metabolic model of unclassified Lachnospiraceae (metagenomic species pangenome msp_0887). It holds 3 reactions.
The model file names no subsystems; reactions are grouped by the subsystem or pathway that their identifiers have in BiGG, VMH, KEGG or MetaCyc, so a group may be only a fragment of its pathway.

reaction | equation | compartment | EC | gene rule | PMID
Aldehyde:NAD+ oxidoreductase | H2O + NAD + Perillaldehyde → NADH + 2 H+ + Perillic acid | cytosol | 1.2.1.3 | - | -
cis-2-Methyl-5-isopropylhexa-2,5-dienoyl-CoA hydro-lyase | H2O + cis-2-Methyl-5-isopropylhexa-2,5-dienoyl-CoA ⇌ 3-Hydroxy-2,6-dimethyl-5-methylene-heptanoyl-CoA | cytosol | 4.2.1.17 | - | -
trans-2-Methyl-5-isopropylhexa-2,5-dienoyl-CoA hydro-lyase | H2O + trans-2-Methyl-5-isopropylhexa-2,5-dienoyl-CoA ⇌ 3-Hydroxy-2,6-dimethyl-5-methylene-heptanoyl-CoA | cytosol | 4.2.1.17 | - | -